Pathway: Lysine biosynthesis - Dyella telluris
KEGG pathway dtl00300
Organism: Dyella telluris (Prokaryotes > Bacteria > other Gammaproteobacteria > Dyella)
The steps and any description are KEGG's general ones. This genome's genes are matched to them by orthology.
Class: Metabolism > Amino acid metabolism

## Lysine biosynthesis, succinyl-DAP pathway, aspartate => lysine (module M00016, complete in this genome)
(1) L-Aspartate => 4-Phospho-L-aspartate. ATP + L-Aspartate <=> ADP + 4-Phospho-L-aspartate (R00480, EC 2.7.2.4). Catalysed by bifunctional diaminopimelate decarboxylase / aspartate kinase: H8F01_14045.
(2) 4-Phospho-L-aspartate => L-Aspartate 4-semialdehyde. L-Aspartate 4-semialdehyde + Orthophosphate + NADP+ <=> 4-Phospho-L-aspartate + NADPH + H+ (R02291, EC 1.2.1.11). Catalysed by aspartate-semialdehyde dehydrogenase: H8F01_01710.
(3) L-Aspartate 4-semialdehyde => (2S,4S)-4-Hydroxy-2,3,4,5-tetrahydrodipicolinate. L-Aspartate 4-semialdehyde + Pyruvate <=> (2S,4S)-4-Hydroxy-2,3,4,5-tetrahydrodipicolinate + H2O (R10147, EC 4.3.3.7). Catalysed by 4-hydroxy-tetrahydrodipicolinate synthase: H8F01_03910.
(4) (2S,4S)-4-Hydroxy-2,3,4,5-tetrahydrodipicolinate => 2,3,4,5-Tetrahydrodipicolinate. 2,3,4,5-Tetrahydrodipicolinate + NAD+ + H2O <=> (2S,4S)-4-Hydroxy-2,3,4,5-tetrahydrodipicolinate + NADH + H+ (R04198, EC 1.17.1.8). Catalysed by 4-hydroxy-tetrahydrodipicolinate reductase: H8F01_18030. Alternatively: 2,3,4,5-Tetrahydrodipicolinate + NADP+ + H2O <=> (2S,4S)-4-Hydroxy-2,3,4,5-tetrahydrodipicolinate + NADPH + H+ (R04199, EC 1.17.1.8). Catalysed by 4-hydroxy-tetrahydrodipicolinate reductase: H8F01_18030.
(5) 2,3,4,5-Tetrahydrodipicolinate => N-Succinyl-2-L-amino-6-oxoheptanedioate. Succinyl-CoA + 2,3,4,5-Tetrahydrodipicolinate + H2O <=> CoA + N-Succinyl-2-L-amino-6-oxoheptanedioate (R04365, EC 2.3.1.117). Catalysed by 2,3,4,5-tetrahydropyridine-2,6-dicarboxylate N-succinyltransferase: dapD (H8F01_04515).
(6) N-Succinyl-2-L-amino-6-oxoheptanedioate <=> N-Succinyl-LL-2,6-diaminoheptanedioate. N-Succinyl-LL-2,6-diaminoheptanedioate + 2-Oxoglutarate <=> N-Succinyl-2-L-amino-6-oxoheptanedioate + L-Glutamate (R04475, EC 2.6.1.17). Catalysed by acetylornithine/N-succinyldiaminopimelate aminotransferase: H8F01_07330.
(7) N-Succinyl-LL-2,6-diaminoheptanedioate => LL-2,6-Diaminoheptanedioate. N-Succinyl-LL-2,6-diaminoheptanedioate + H2O <=> Succinate + LL-2,6-Diaminoheptanedioate (R02734, EC 3.5.1.18). Catalysed by succinyl-diaminopimelate desuccinylase: dapE (H8F01_04495).
(8) LL-2,6-Diaminoheptanedioate <=> meso-2,6-Diaminoheptanedioate (R02735, EC 5.1.1.7). Catalysed by diaminopimelate epimerase: dapF (H8F01_09915).
(9) meso-2,6-Diaminoheptanedioate => L-Lysine. meso-2,6-Diaminoheptanedioate <=> L-Lysine + CO2 (R00451, EC 4.1.1.20). Catalysed by diaminopimelate decarboxylase: lysA (H8F01_12425); bifunctional diaminopimelate decarboxylase / aspartate kinase: H8F01_14045.

## Further reactions
meso-2,6-Diaminoheptanedioate => UDP-N-acetylmuramoyl-L-alanyl-gamma-D-glutamyl-meso-2,6-diaminopimelate. ATP + UDP-N-acetylmuramoyl-L-alanyl-D-glutamate + meso-2,6-Diaminoheptanedioate <=> ADP + Orthophosphate + UDP-N-acetylmuramoyl-L-alanyl-gamma-D-glutamyl-meso-2,6-diaminopimelate (R02788, EC 6.3.2.13). Catalysed by UDP-N-acetylmuramoyl-L-alanyl-D-glutamate--2,6-diaminopimelate ligase: H8F01_13115.
UDP-N-acetylmuramoyl-L-alanyl-gamma-D-glutamyl-meso-2,6-diaminopimelate => UDP-N-acetylmuramoyl-L-alanyl-D-glutamyl-6-carboxy-L-lysyl-D-alanyl-D-alanine. ATP + UDP-N-acetylmuramoyl-L-alanyl-gamma-D-glutamyl-meso-2,6-diaminopimelate + D-Alanyl-D-alanine <=> ADP + Orthophosphate + UDP-N-acetylmuramoyl-L-alanyl-D-glutamyl-6-carboxy-L-lysyl-D-alanyl-D-alanine (R04617, EC 6.3.2.10). Catalysed by UDP-N-acetylmuramoyl-tripeptide--D-alanyl-D-alanine ligase: H8F01_13120.
L-Homoserine <=> L-Aspartate 4-semialdehyde. L-Homoserine + NAD+ <=> L-Aspartate 4-semialdehyde + NADH + H+ (R01773, EC 1.1.1.3). Catalysed by homoserine dehydrogenase: H8F01_06035, H8F01_10975.
L-Homoserine <=> L-Aspartate 4-semialdehyde. L-Homoserine + NADP+ <=> L-Aspartate 4-semialdehyde + NADPH + H+ (R01775, EC 1.1.1.3). Catalysed by homoserine dehydrogenase: H8F01_06035, H8F01_10975.

## Modules complete in this genome
Lysine biosynthesis, succinyl-DAP pathway, aspartate => lysine (M00016)
